Organism: Oreotrochilus melanogaster. Proteins placed by automatic annotation (unreviewed entries).

Sub-pathway: GDP-L-fucose from GDP-alpha-D-mannose
Step 1 of 2: GDP-mannose 4,6-dehydratase (EC 4.2.1.47). Genes: Gmds (OREMEL_R06831, A0A7L3MXU5)
  GDP-alpha-D-mannose = GDP-4-dehydro-alpha-D-rhamnose + H2O [RHEA:23820]

Pathway: GDP-L-fucose biosynthesis via de novo pathway (nucleotide-sugar biosynthesis) in Oreotrochilus melanogaster.
